MapMan bin: Coenzyme metabolism > biotin biosynthesis
Species: Oryza sativa ssp. indica
Database: MapMan bin assignment (PLAZA 5.0)
Identifier: 7.6
Parent bin: Coenzyme metabolism
Child terms with annotated genes: Coenzyme metabolism > biotin biosynthesis > 7-keto-8-aminopelargonic acid (KAPA) synthase (2); Coenzyme metabolism > biotin biosynthesis > bifunctional diaminopelargonic acid (DAPA) aminotransferase and dethiobiotin synthetase (1); Coenzyme metabolism > biotin biosynthesis > biotin synthase (1); Coenzyme metabolism > biotin biosynthesis > biotin:protein ligase (1)

Coenzyme metabolism > biotin biosynthesis > 7-keto-8-aminopelargonic acid (KAPA) synthase (2):
OsR498G0101954300.01, OsR498G1019195100.01

Coenzyme metabolism > biotin biosynthesis > bifunctional diaminopelargonic acid (DAPA) aminotransferase and dethiobiotin synthetase (1):
OsR498G0815527400.01

Coenzyme metabolism > biotin biosynthesis > biotin synthase (1):
OsR498G0816550900.01

Coenzyme metabolism > biotin biosynthesis > biotin:protein ligase (1):
- OsR498G0203040300.01
